# Pyrimidine metabolism - Victivallales bacterium CCUG 44730
KEGG pathway vbc00240
Organism: Victivallales bacterium CCUG 44730 (Prokaryotes > Bacteria > Lentisphaerota > unclassified Victivallales)
The steps and any description are KEGG's general ones. This genome's genes are matched to them by orthology.
Class: Metabolism > Nucleotide metabolism

## De novo pyrimidine biosynthesis, glutamine (+ PRPP) => UMP (module M00051, partly present)
(1) L-Glutamine => Carbamoyl phosphate. 2 ATP + L-Glutamine + HCO3- + H2O <=> 2 ADP + Orthophosphate + L-Glutamate + Carbamoyl phosphate (R00575, EC 6.3.5.5). Catalysed by carbamoyl-phosphate synthase large subunit: carB (C5Q97_19850), C5Q97_11060; carbamoyl-phosphate synthase small subunit: C5Q97_19860.
(2) Carbamoyl phosphate => N-Carbamoyl-L-aspartate. Carbamoyl phosphate + L-Aspartate <=> Orthophosphate + N-Carbamoyl-L-aspartate (R01397, EC 2.1.3.2). Catalysed by aspartate carbamoyltransferase catalytic subunit: C5Q97_12640.
(3) N-Carbamoyl-L-aspartate <=> (S)-Dihydroorotate. (S)-Dihydroorotate + H2O <=> N-Carbamoyl-L-aspartate (R01993, EC 3.5.2.3). Catalysed by dihydroorotase: C5Q97_12635.
(4) (S)-Dihydroorotate <=> Orotate. (S)-Dihydroorotate + NAD+ <=> Orotate + H+ + NADH (R01869, EC 1.3.1.14). Catalysed by dihydroorotate dehydrogenase electron transfer subunit: C5Q97_14235; dihydroorotate dehydrogenase (NAD+) catalytic subunit: C5Q97_14240.
(5) Orotate + 5-Phospho-alpha-D-ribose 1-diphosphate <=> Orotidine 5'-phosphate. Orotidine 5'-phosphate + Diphosphate <=> Orotate + 5-Phospho-alpha-D-ribose 1-diphosphate (R01870, EC 2.4.2.10). Catalysed by orotate phosphoribosyltransferase: C5Q97_12975.
(6) Orotidine 5'-phosphate => UMP. Orotidine 5'-phosphate <=> UMP + CO2 (R00965, EC 4.1.1.23). Catalysed by orotidine-5'-phosphate decarboxylase: pyrF (C5Q97_18160).

## Pyrimidine ribonucleotide biosynthesis, UMP => UDP/UTP,CDP/CTP (module M00052, partly present)
(1) UMP <=> UDP. ATP + UMP <=> ADP + UDP (R00158, EC 2.7.4.22). Catalysed by uridylate kinase: C5Q97_10940.
(2) UDP <=> UTP. Reaction R00156. No gene is listed for this step.
(3) UTP => CTP. ATP + UTP + Ammonia <=> ADP + Orthophosphate + CTP (R00571, EC 6.3.4.2). Catalysed by CTP synthase: pyrG (C5Q97_19855). Alternatively: ATP + UTP + L-Glutamine + H2O <=> ADP + Orthophosphate + CTP + L-Glutamate (R00573, EC 6.3.4.2). Catalysed by CTP synthase: pyrG.
(4) CTP <=> CDP. Reaction R00570. No gene is listed for this step.

## Pyrimidine deoxyribonucleotide biosynthesis, UDP => dTTP (module M00938, partly present)
(1) UDP => dUDP. Reaction R02018. No gene is listed for this step.
(2) dUDP <=> dUTP. Reaction R02331. No gene is listed for this step.
(3) dUTP => dUMP. dUTP + H2O <=> dUMP + Diphosphate (R02100, EC 3.6.1.23). Catalysed by dUTP diphosphatase: C5Q97_03690.
(4) dUMP => dTMP. 5,10-Methylenetetrahydrofolate + dUMP + NADPH + H+ <=> Tetrahydrofolate + dTMP + NADP+ (R06613, EC 2.1.1.148). Catalysed by thymidylate synthase (FAD): thyX (C5Q97_12070).
(5) dTMP => dTDP. ATP + dTMP <=> ADP + dTDP (R02094, EC 2.7.4.9). Catalysed by dTMP kinase: C5Q97_16940.
(6) dTDP <=> dTTP. Reaction R02093. No gene is listed for this step.

## Further reactions
* Uracil => UMP. UMP + Diphosphate <=> Uracil + 5-Phospho-alpha-D-ribose 1-diphosphate (R00966, EC 2.4.2.9). Catalysed by uracil phosphoribosyltransferase: upp (C5Q97_19530); pyrimidine operon attenuation protein / uracil phosphoribosyltransferase: C5Q97_12645.
* dUMP => dUDP. ATP + dUMP <=> ADP + dUDP (R02098, EC 2.7.4.9). Catalysed by dTMP kinase: C5Q97_16940.
* dTTP => dTMP. dTTP + H2O <=> dTMP + Diphosphate (R11323, EC 3.6.1.9, 3.6.1.-). Catalysed by nucleoside triphosphate diphosphatase: C5Q97_11080; nucleoside triphosphate pyrophosphatase: maf (C5Q97_11890).
* UTP => UMP. UTP + H2O <=> UMP + Diphosphate (R00662, EC 3.6.1.9, 3.6.1.-). Catalysed by nucleoside triphosphate diphosphatase: C5Q97_11080; nucleoside triphosphate pyrophosphatase: maf.
* UTP => dUTP. UTP + Formate <=> dUTP + CO2 + H2O (R11635, EC 1.1.98.6). Catalysed by ribonucleoside-triphosphate reductase (formate): C5Q97_18235, C5Q97_05205.
* CTP => CMP. CTP + H2O <=> CMP + Diphosphate (R00515, EC 3.6.1.9, 3.6.1.-). Catalysed by nucleoside triphosphate diphosphatase: C5Q97_11080; nucleoside triphosphate pyrophosphatase: maf.
* CMP <=> CDP. ATP + CMP <=> ADP + CDP (R00512, EC 2.7.4.25). Catalysed by CMP/dCMP kinase: C5Q97_11225.
* dCMP => dUMP. dCMP + H2O <=> dUMP + Ammonia (R01663, EC 3.5.4.12). Catalysed by dCMP deaminase: C5Q97_16915.
* dCMP <=> dCDP. ATP + dCMP <=> ADP + dCDP (R01665, EC 2.7.4.25). Catalysed by CMP/dCMP kinase: C5Q97_11225.
* Deoxycytidine => Deoxyuridine. Deoxycytidine + H2O <=> Deoxyuridine + Ammonia (R02485, EC 3.5.4.5). Catalysed by cytidine deaminase: C5Q97_00585.
* Cytidine => Uridine. Cytidine + H2O <=> Uridine + Ammonia (R01878, EC 3.5.4.5). Catalysed by cytidine deaminase: C5Q97_00585.
* CTP => dCTP. CTP + Formate <=> dCTP + CO2 + H2O (R11636, EC 1.1.98.6). Catalysed by ribonucleoside-triphosphate reductase (formate): C5Q97_18235, C5Q97_05205.
* 2',3'-Cyclic UMP => 3'-UMP. 2',3'-Cyclic UMP + H2O <=> 3'-UMP (R03538, EC 3.1.4.16). Catalysed by 2',3'-cyclic-nucleotide 2'-phosphodiesterase: C5Q97_17460.
* 2',3'-Cyclic CMP => 3'-CMP. 2',3'-Cyclic CMP + H2O <=> 3'-CMP (R03929, EC 3.1.4.16). Catalysed by 2',3'-cyclic-nucleotide 2'-phosphodiesterase: C5Q97_17460.
